One subsystem of KBase model GCF_000970285.1, a genome-scale metabolic model of Methanosarcina horonobensis HB-1 = JCM 15518: 3 reactions.
The model file names no subsystems; reactions are grouped by the subsystem or pathway that their identifiers have in BiGG, VMH, KEGG or MetaCyc, so a group may be only a fragment of its pathway.

1. Acetyl-CoA:acetyl-CoA C-acetyltransferase, EC 2.3.1.9
   2 Acetyl-CoA => CoA + Acetoacetyl-CoA  (cytosol)
   KEGG R00238

2. Fatty acid oxidation (double bond on odd num. carbon), peroxisomal
   6 NADH + 7 Acetyl-CoA + 5 H2O2 + 7 H+ => 6 H2O + 6 NAD + 5 O2 + 6 CoA + Tetradecenoyl-CoA  (cytosol)

3. Fatty acid oxidation (double bond on odd num. carbon), peroxisomal
   8 NADH + 9 Acetyl-CoA + 7 H2O2 + 9 H+ => 8 H2O + 8 NAD + 7 O2 + 8 CoA + Octadecenoyl-CoA  (cytosol)

Subsystem: Fatty Acid Degradation